Transport, extracellular in Corynebacterium spheniscorum J11 PG 39
Subsystem of EMBL GEMs Corynebacterium spheniscorum J11 PG 39, a genome-scale metabolic model of Corynebacterium spheniscorum J11 PG 39. It holds 36 reactions and 19 genes.
The model file names no subsystems; reactions are grouped by the subsystem or pathway that their identifiers have in BiGG, VMH, KEGG or MetaCyc, so a group may be only a fragment of its pathway.

1. 4 aminobutyrate reversible transport in via proton symport (ABUTt2r)
   4-Aminobutanoate [extracellular space] + H+ [extracellular space] <-> 4-Aminobutanoate [cytosol] + H+ [cytosol]
   Genes: WP_092285053.1

2. Acetaldehyde reversible transport (ACALDt)
   Acetaldehyde [extracellular space] <-> Acetaldehyde [cytosol]
   Genes: none (spontaneous)

3. N-acetyl-D-mannosamine transport via PTS (ACMANApts)
   Phosphoenolpyruvate [cytosol] + N-Acetyl-D-mannosamine [extracellular space] -> N-Acetyl-D-mannosamine 6-phosphate [cytosol] + Pyruvate [cytosol]

4. 2 oxoglutarate reversible transport via symport (AKGt2r)
   2-Oxoglutarate [extracellular space] + H+ [extracellular space] <-> 2-Oxoglutarate [cytosol] + H+ [cytosol]
   Genes: WP_092287182.1

5. L alanine reversible transport via proton symport (ALAt2r)
   L-Alanine [extracellular space] + H+ [extracellular space] <-> L-Alanine [cytosol] + H+ [cytosol]
   Genes: WP_092283802.1 or WP_092284466.1

6. Alanine-Sodium symporter (ALAt4)
   L-Alanine [extracellular space] + Sodium [extracellular space] -> L-Alanine [cytosol] + Sodium [cytosol]
   Genes: WP_092283802.1

7. Benzoate transport (diffusion) (BZt)
   Benzoate [extracellular space] <-> Benzoate [cytosol]
   Genes: none (spontaneous)

8. Choline transport via proton symport (CHLt2)
   Choline [extracellular space] + H+ [extracellular space] <-> Choline [cytosol] + H+ [cytosol]
   Genes: WP_092284244.1

9. CO2 transporter via diffusion (CO2t)
   CO2 [extracellular space] <-> CO2 [cytosol]
   Genes: none (spontaneous)

10. Deoxycytidine transport in via proton symport (DCYTt2)
   Deoxycytidine [extracellular space] + H+ [extracellular space] -> Deoxycytidine [cytosol] + H+ [cytosol]
   Genes: WP_092284446.1

11. D lactate transport via proton symport (D_LACt2)
   H+ [extracellular space] + D-Lactate [extracellular space] <-> H+ [cytosol] + D-Lactate [cytosol]
   Genes: WP_092286800.1

12. Ethanolamine transport via diffusion  extracellular (ETHAt)
   Ethanolamine [extracellular space] <-> Ethanolamine [cytosol]

13. Fumarate transport via proton symport (3 H) (FUMt2_3)
   Fumarate [extracellular space] + 3 H+ [extracellular space] -> Fumarate [cytosol] + 3 H+ [cytosol]
   Genes: WP_092283818.1

14. Glyceraldehyde facilitated diffusion (GLYALDt)
   D-Glyceraldehyde [extracellular space] <-> D-Glyceraldehyde [cytosol]

15. Glycolate transport via proton symport, reversible (GLYCLTt2r)
   Glycolate [extracellular space] + H+ [extracellular space] <-> Glycolate [cytosol] + H+ [cytosol]
   Genes: WP_092286800.1

16. Glycine reversible transport via proton symport (GLYt2r)
   Glycine [extracellular space] + H+ [extracellular space] <-> Glycine [cytosol] + H+ [cytosol]
   Genes: WP_092283802.1

17. Guanine reversible transport via proton symport (GUAt2r)
   Guanine [extracellular space] + H+ [extracellular space] -> Guanine [cytosol] + H+ [cytosol]
   Genes: WP_092286967.1

18. H2O transport via diffusion (H2Ot)
   H2O [extracellular space] <-> H2O [cytosol]
   Genes: none (spontaneous)

19. H2St
   Hydrogen sulfide [extracellular space] <-> Hydrogen sulfide [cytosol]
   Genes: none (spontaneous)

20. Hypoxanthine reversible transport via proton symport (HXANt2r)
   H+ [extracellular space] + Hypoxanthine [extracellular space] -> H+ [cytosol] + Hypoxanthine [cytosol]
   Genes: WP_092286967.1

21. Lactose transport via proton symport (LCTSt)
   H+ [extracellular space] + Lactose [extracellular space] <-> H+ [cytosol] + Lactose [cytosol]

22. L lactate reversible transport via proton symport (L_LACt2r)
   H+ [extracellular space] + L-Lactate [extracellular space] <-> H+ [cytosol] + L-Lactate [cytosol]
   Genes: WP_092286800.1

23. L lysine reversible transport via proton symport (LYSt2r)
   H+ [extracellular space] + L-Lysine [extracellular space] -> H+ [cytosol] + L-Lysine [cytosol]
   Genes: WP_092286205.1

24. Nicotinic acid transport (NACt)
   Nicotinate [extracellular space] -> Nicotinate [cytosol]

25. Sodium proton antiporter  HNA is 11 (NAt3_1)
   Sodium [cytosol] + H+ [extracellular space] -> H+ [cytosol] + Sodium [extracellular space]
   Genes: WP_092285657.1 or WP_092285659.1 or WP_092287201.1 or WP_092287217.1

26. Ammonia reversible transport (NH4t)
   Ammonium [extracellular space] <-> Ammonium [cytosol]
   Genes: WP_092284476.1 (can also be spontaneous)

27. O2 transport  diffusion (O2t)
   O2 [extracellular space] <-> O2 [cytosol]
   Genes: none (spontaneous)

28. Phosphate reversible transport via symport (PIt2r)
   H+ [extracellular space] + Phosphate [extracellular space] <-> H+ [cytosol] + Phosphate [cytosol]
   Genes: WP_092287041.1

29. Pantothenate reversible transport via proton symport (PNTOt2)
   H+ [extracellular space] + (R)-Pantothenate [extracellular space] <-> H+ [cytosol] + (R)-Pantothenate [cytosol]
   Genes: WP_092286979.1

30. L proline reversible transport via proton symport (PROt2r)
   H+ [extracellular space] + L-Proline [extracellular space] <-> H+ [cytosol] + L-Proline [cytosol]
   Genes: WP_092284769.1

31. Na+/Proline-L symporter (PROt4)
   Sodium [extracellular space] + L-Proline [extracellular space] -> Sodium [cytosol] + L-Proline [cytosol]
   Genes: WP_092284769.1

32. Putrescine transport in via proton symport, reversible (PTRCt2)
   H+ [extracellular space] + Putrescine [extracellular space] -> H+ [cytosol] + Putrescine [cytosol]

33. Spermidine transport out via proton antiport (SPMDt3)
   Spermidine [cytosol] + H+ [extracellular space] -> H+ [cytosol] + Spermidine [extracellular space]
   Genes: WP_092284775.1

34. Thiamine transport in via proton symport (THMt2)
   H+ [extracellular space] + Thiamin [extracellular space] -> H+ [cytosol] + Thiamin [cytosol]

35. Uridine transport in via proton symport (URIt2)
   H+ [extracellular space] + Uridine [extracellular space] -> H+ [cytosol] + Uridine [cytosol]
   Genes: WP_092284446.1

36. Xanthosine transport in via proton symport (XTSNt2)
   H+ [extracellular space] + Xanthosine [extracellular space] <-> H+ [cytosol] + Xanthosine [cytosol]